# CD59
Organism: Equus caballus

Receptors in cell-cell communication lists:
CD2 (T-cell surface antigen CD2): listed by ConnectomeDB2025; inferred from the human pair; PMID 1377404, 1385156